A KEGG organism pathway
Organism: Delphinus delphis (saddleback dolphin) (Eukaryotes > Animals > Mammals > Artiodactyla)
Genes are placed on KEGG's reference pathway by orthology. The organism may not use every step.

[Interactions and regulation (reference wiring, genes placed by orthology)]
* CD80/CD86 activates CD28.
* FASLG activates FAS.
* CD40LG activates CD40.
* 132421205 [IGH] activates TSHR.
* CD86 activates CD28.
* 132421205 [IGH] inhibits TSHR.

[Genes]
* TPO (132435538): (RefSeq) thyroid peroxidase [K00431; EC 1.11.1.8]
* 132419594: granzyme B-like isoform X1 [K01353; EC 3.4.21.79]
* CD40 (132438465): tumor necrosis factor receptor superfamily member 5 [K03160]
* CD40LG (132418076): CD40 ligand [K03161]
* TSHR (132419465): thyrotropin receptor [K04249]
* FASLG (132423616): tumor necrosis factor ligand superfamily member 6 isoform X1 [K04389]
* FAS (132439821): tumor necrosis factor receptor superfamily member 6 [K04390]
* TSHB (132422148): thyrotropin subunit beta [K05251]
* CD80 (132424709): CD80 antigen [K05412]
* CD86 (132424403): CD86 antigen [K05413]
* 132426677: interferon alpha [K05414]
* 132426679: interferon alpha [K05414]
* 132427375: interferon alpha [K05414]
* 132427380: interferon alpha [K05414]
* 132427381: interferon alpha [K05414]
* 132427382: interferon alpha [K05414]
* 132427383: interferon alpha [K05414]
* 132427395: interferon alpha [K05414]
* 132427396: interferon alpha [K05414]
* 132427397: interferon alpha [K05414]
* 132427402: interferon alpha [K05414]
* 132427403: interferon alpha [K05414]
* IL5 (132422102): interleukin-5 [K05428]
* IL2 (132425596): interleukin-2 [K05429]
* IL4 (132422101): interleukin-4 [K05430]
* IL10 (132424432): interleukin-10 [K05443]
* CD28 (132428053): CD28 antigen [K06470]
* CTLA4 (132428052): cytotoxic T-lymphocyte-associated protein 4 [K06538]
* 132421205: immunoglobulin heavy chain [K06856]
* PRF1 (132439446): perforin 1 [K07818]
* CGA (132437358): glycoprotein hormones alpha chain [K08522]
* TG (132440386): thyroglobulin [K10809]

This pathway is Autoimmune thyroid disease - Delphinus delphis (saddleback dolphin).
KEGG pathway ddp05320
Class: Human Diseases > Immune disease
